A KEGG organism pathway
Organism: Oceanisphaera profunda (Prokaryotes > Bacteria > other Gammaproteobacteria > Oceanisphaera)
Projected from a reference pathway through KEGG orthologs, so not all of it need apply to this organism.

Reaction sequence 1:
(1) D-Fructose 6-phosphate => D-Glucosamine 6-phosphate. L-Glutamine + D-Fructose 6-phosphate <=> L-Glutamate + D-Glucosamine 6-phosphate (R00768, EC 2.6.1.16). Catalysed by glutamine---fructose-6-phosphate transaminase (isomerizing): CBP31_07575.
(2) D-Glucosamine 6-phosphate <=> alpha-D-Glucosamine 1-phosphate. alpha-D-Glucosamine 1-phosphate <=> D-Glucosamine 6-phosphate (R02060, EC 5.4.2.10). Catalysed by phosphoglucosamine mutase: CBP31_13565.
(3) alpha-D-Glucosamine 1-phosphate => N-Acetyl-alpha-D-glucosamine 1-phosphate. Acetyl-CoA + alpha-D-Glucosamine 1-phosphate <=> CoA + N-Acetyl-alpha-D-glucosamine 1-phosphate (R05332, EC 2.3.1.157). Catalysed by bifunctional UDP-N-acetylglucosamine pyrophosphorylase / glucosamine-1-phosphate N-acetyltransferase: CBP31_07540.
(4) N-Acetyl-alpha-D-glucosamine 1-phosphate => UDP-N-acetyl-alpha-D-glucosamine. UTP + N-Acetyl-alpha-D-glucosamine 1-phosphate <=> Diphosphate + UDP-N-acetyl-alpha-D-glucosamine (R00416, EC 2.7.7.23). Catalysed by bifunctional UDP-N-acetylglucosamine pyrophosphorylase / glucosamine-1-phosphate N-acetyltransferase: CBP31_07540.
(5) UDP-N-acetyl-alpha-D-glucosamine => UDP-N-acetyl-3-(1-carboxyvinyl)-D-glucosamine. Phosphoenolpyruvate + UDP-N-acetyl-alpha-D-glucosamine <=> UDP-N-acetyl-3-(1-carboxyvinyl)-D-glucosamine + Orthophosphate (R00660, EC 2.5.1.7). Catalysed by UDP-N-acetylglucosamine 1-carboxyvinyltransferase: CBP31_09680.
(6) UDP-N-acetyl-3-(1-carboxyvinyl)-D-glucosamine => UDP-N-acetylmuramate. UDP-N-acetylmuramate + NAD+ <=> UDP-N-acetyl-3-(1-carboxyvinyl)-D-glucosamine + NADH + H+ (R03191, EC 1.3.1.98). Catalysed by UDP-N-acetylmuramate dehydrogenase: CBP31_06015. Alternatively: UDP-N-acetylmuramate + NADP+ <=> UDP-N-acetyl-3-(1-carboxyvinyl)-D-glucosamine + NADPH + H+ (R03192, EC 1.3.1.98). Catalysed by UDP-N-acetylmuramate dehydrogenase: CBP31_06015.

Reaction sequence 2 (genes listed for only part of it):
(1) alpha-D-Glucose => alpha-D-Glucose 6-phosphate. Reaction R01786 or R02189. No gene is listed for this step.
(2) alpha-D-Glucose 6-phosphate <=> D-Glucose 1-phosphate. D-Glucose 1-phosphate <=> alpha-D-Glucose 6-phosphate (R00959, EC 5.4.2.2). Catalysed by phosphoglucomutase: CBP31_01755.
(3) D-Glucose 1-phosphate <=> UDP-glucose. UTP + D-Glucose 1-phosphate <=> Diphosphate + UDP-glucose (R00289, EC 2.7.7.9). Catalysed by UTP--glucose-1-phosphate uridylyltransferase: CBP31_02525.

Reaction sequence 3 (genes listed for only part of it):
(1) 1,6-Anhydro-N-acetyl-beta-muramate => N-Acetylmuramic acid 6-phosphate. ATP + 1,6-Anhydro-N-acetyl-beta-muramate + H2O <=> ADP + N-Acetylmuramic acid 6-phosphate (R12755, EC 2.7.1.170). Catalysed by anhydro-N-acetylmuramic acid kinase: CBP31_08270.
(2) N-Acetylmuramic acid 6-phosphate => N-Acetylmuramate. N-Acetylmuramic acid 6-phosphate + H2O <=> N-Acetylmuramate + Orthophosphate (R11785, EC 3.1.3.105). Catalysed by N-acetyl-D-muramate 6-phosphate phosphatase: CBP31_01890.
(3) N-Acetylmuramate => N-Acetylmuramic acid alpha-1-phosphate. Reaction R11024. No gene is listed for this step.
(4) N-Acetylmuramic acid alpha-1-phosphate => UDP-N-acetylmuramate. Reaction R11025. No gene is listed for this step.

Further reactions:
  N-Acetyl-D-glucosamine => N-Acetyl-D-glucosamine 6-phosphate. ATP + N-Acetyl-D-glucosamine <=> ADP + N-Acetyl-D-glucosamine 6-phosphate (R01201, EC 2.7.1.59). Catalysed by N-acetylglucosamine kinase: CBP31_13735.
  D-Mannose 1-phosphate <=> GDP-mannose. GTP + D-Mannose 1-phosphate <=> Diphosphate + GDP-mannose (R00885, EC 2.7.7.13). Catalysed by mannose-1-phosphate guanylyltransferase: CBP31_08525.
  UDP-glucose <=> UDP-alpha-D-galactose (R00291, EC 5.1.3.2). Catalysed by UDP-glucose 4-epimerase: CBP31_03320.
  D-Glucosamine 6-phosphate => D-Fructose 6-phosphate. D-Glucosamine 6-phosphate + H2O <=> D-Fructose 6-phosphate + Ammonia (R00765, EC 3.5.99.6). Catalysed by glucosamine-6-phosphate deaminase: CBP31_01650.
  UDP-N-acetyl-alpha-D-glucosamine <=> UDP-N-acetyl-D-galactosamine (R00418, EC 5.1.3.7). Catalysed by UDP-N-acetylglucosamine/UDP-N-acetyl-alpha-D-glucosaminouronate 4-epimerase: CBP31_03430.
  N-Acetyl-D-glucosamine 6-phosphate => D-Glucosamine 6-phosphate. N-Acetyl-D-glucosamine 6-phosphate + H2O <=> D-Glucosamine 6-phosphate + Acetate (R02059, EC 3.5.1.25). Catalysed by N-acetylglucosamine-6-phosphate deacetylase: CBP31_01655.
  N-Acetyl-D-glucosamine => N-Acetyl-D-glucosamine 6-phosphate. Protein N(pi)-phospho-L-histidine + N-Acetyl-D-glucosamine <=> Protein histidine + N-Acetyl-D-glucosamine 6-phosphate (R05199, EC 2.7.1.193). Catalysed by sugar PTS system EIIA component: CBP31_11435.
  Chitobiose => N-Acetyl-D-glucosamine. Chitobiose + H2O <=> 2 N-Acetyl-D-glucosamine (R00022, EC 3.2.1.52). Catalysed by beta-N-acetylhexosaminidase: CBP31_02220.
  N-Acetylmuramic acid 6-phosphate <=> N-Acetyl-D-glucosamine 6-phosphate. (R)-Lactate + N-Acetyl-D-glucosamine 6-phosphate <=> N-Acetylmuramic acid 6-phosphate + H2O (R08555, EC 4.2.1.126). Catalysed by N-acetylmuramic acid 6-phosphate etherase: CBP31_08265.
  N-Acetylmuramate => N-Acetylmuramic acid 6-phosphate. N-Acetylmuramate + Protein N(pi)-phospho-L-histidine <=> N-Acetylmuramic acid 6-phosphate + Protein histidine (R08559, EC 2.7.1.192). Catalysed by sugar PTS system EIIA component: CBP31_11435.
  alpha-D-Glucose 6-phosphate <=> beta-D-Fructose 6-phosphate (R02740, EC 5.3.1.9). Catalysed by glucose-6-phosphate isomerase: CBP31_03315.
  alpha-D-Glucose 6-phosphate <=> D-Fructose 6-phosphate (R13199, EC 5.3.1.9). Catalysed by glucose-6-phosphate isomerase: CBP31_03315.
  D-Glucose 1-phosphate => dTDP-glucose. dTTP + D-Glucose 1-phosphate <=> Diphosphate + dTDP-glucose (R02328, EC 2.7.7.24). Catalysed by glucose-1-phosphate thymidylyltransferase: CBP31_03295, CBP31_03415.
  D-Glucose => alpha-D-Glucose 6-phosphate. Protein N(pi)-phospho-L-histidine + D-Glucose <=> Protein histidine + alpha-D-Glucose 6-phosphate (R02738, EC 2.7.1.199). Catalysed by sugar PTS system EIIA component: CBP31_11435.

Name of this pathway: Amino sugar and nucleotide sugar metabolism - Oceanisphaera profunda
KEGG pathway opf00520
Class: Metabolism > Glycan biosynthesis and metabolism

Modules complete in this genome:
  UDP-GlcNAc biosynthesis, prokaryotes, Fru-6P => UDP-GlcNAc (M00909)
  UDP-MurNAc biosynthesis, Fru-6P => UDP-MurNAc (M00995)
